Organism: Davidia involucrata
Source: MapMan bin assignment (PLAZA 5.0)

Large ribosomal subunit proteome (49):
Dinv36517, Dinv12385, Dinv44441, Dinv31375, Dinv30825, Dinv44648, Dinv30242, Dinv40563, Dinv13838, Dinv13189, Dinv07682, Dinv23520, Dinv41504, Dinv28316, Dinv20649, Dinv33811, Dinv02539, Dinv40349, Dinv25067, Dinv40406, Dinv05126, Dinv36089, Dinv26936, Dinv18018, Dinv32905,
Dinv07561, Dinv25814, Dinv30096, Dinv22240, Dinv09930, Dinv06674, Dinv34779, Dinv12378, Dinv05254, Dinv41117, Dinv21544, Dinv24771, Dinv29507, Dinv40197, Dinv21061, Dinv04043, Dinv06676, Dinv11485, Dinv17478, Dinv21908, Dinv40032, Dinv06515, Dinv33365, Dinv37839

Small ribosomal subunit proteome (17):
Dinv25093, Dinv38468, Dinv41818, Dinv43956, Dinv30485, Dinv27376, Dinv12627, Dinv31498, Dinv36778, Dinv06676, Dinv28648, Dinv33347, Dinv18903, Dinv29371, Dinv23312, Dinv42332, Dinv41416

Proteins (3):
Dinv13875, Dinv17441, Dinv39622

MapMan bin: Protein biosynthesis > organelle machinery > mitochondrial ribosome
Identifier: 17.7.1
Parent bin: Protein biosynthesis > organelle machinery
Child terms with annotated genes: Protein biosynthesis > organelle machinery > mitochondrial ribosome > large ribosomal subunit proteome (49); Protein biosynthesis > organelle machinery > mitochondrial ribosome > small ribosomal subunit proteome (17); Protein biosynthesis > organelle machinery > mitochondrial ribosome > mitochondrial ribosome-associated proteins (3)
